Cyanoamino acid metabolism in Megasphaera sp. BL7 & NM10 (metagenomic species pangenome msp_0197)
Subsystem of Gut microbiome atlas model msp_0197, a genome-scale metabolic model of Megasphaera sp. BL7 & NM10 (metagenomic species pangenome msp_0197). It holds 9 reactions.
The model file names no subsystems; reactions are grouped by the subsystem or pathway that their identifiers have in BiGG, VMH, KEGG or MetaCyc, so a group may be only a fragment of its pathway.

- L-Asparagine → H2O + L-3-Cyanoalanine in the cytosol. L-Asparagine hydro-lyase (EC 4.2.1.65), no gene assigned.
- 2 H2O + L-3-Cyanoalanine ⇌ NH3 + L-Aspartate in the cytosol. 3-Cyano-L-alanine aminohydrolase (EC 3.5.5.4), no gene assigned.
- L-Glutamate + L-3-Cyanoalanine ⇌ H2O + gamma-Glutamyl-beta-cyanoalanine in the cytosol. (5-Glutamyl)-peptide:amino-acid 5-glutamyltransferase (EC 2.3.2.2), no gene assigned.
- NH3 + L-Glutamate → 2 H2O + H+ + 4-Amino-4-cyanobutanoic acid in the cytosol. gamma-Amino-gamma-cyanobutanoate aminohydrolase (EC 3.5.5.1), no gene assigned.
- H2O + (R)-Amygdalin → D-Glucose + (R)-Prunasin in the cytosol. amygdalin beta-glucosidase (EC 3.2.1.117), no gene assigned.
- H2O + (R)-Prunasin → D-Glucose + Mandelonitrile in the cytosol. (R)-Prunasin beta-D-glucohydrolase (EC 3.2.1.118), no gene assigned.
- NH3 + Alanine → 2 H2O + H+ + alpha-Aminopropiononitrile in the cytosol. alpha-Aminopropiononitrile aminohydrolase (EC 3.5.5.1), no gene assigned.
- NH3 + L-Alanine → 2 H2O + H+ + alpha-Aminopropiononitrile in the cytosol. nitrilase (EC 3.5.5.1), no gene assigned.
- L-Glutamate + 3-Aminopropiononitrile ⇌ H2O + gamma-Glutamyl-3-aminopropiononitrile in the cytosol. gamma-Glutamyl-beta-aminopropiononitrile amidohydrolase (EC 2.3.2.2), no gene assigned.